Organism: Streptomyces curacoi. Proteins placed by automatic annotation (unreviewed entries).

Sub-pathway: dimethylallyl diphosphate from (2E)-4-hydroxy-3-methylbutenyl diphosphate
Step 1 of 1: 4-hydroxy-3-methylbut-2-enyl diphosphate reductase (EC 1.17.7.4). Genes: ispH (AQI70_17145, A0A117P7N1)
  isopentenyl diphosphate + 2 oxidized [2Fe-2S]-[ferredoxin] + H2O = (2E)-4-hydroxy-3-methylbut-2-enyl diphosphate + 2 reduced [2Fe-2S]-[ferredoxin] + 2 H(+) [RHEA:24488]
  dimethylallyl diphosphate + 2 oxidized [2Fe-2S]-[ferredoxin] + H2O = (2E)-4-hydroxy-3-methylbut-2-enyl diphosphate + 2 reduced [2Fe-2S]-[ferredoxin] + 2 H(+) [RHEA:24825]

Sub-pathway: dimethylallyl diphosphate from isopentenyl diphosphate
Step 1 of 1: isopentenyl-diphosphate Delta-isomerase (EC 5.3.3.2). Genes: idi (AQI70_11225, A0A124H493)
  isopentenyl diphosphate = dimethylallyl diphosphate [RHEA:23284]

Pathway: dimethylallyl diphosphate biosynthesis (isoprenoid biosynthesis) in Streptomyces curacoi.
